AGORA2 Prevotella salivae DSM 15606: Starch and sucrose metabolism
Organism: Prevotella salivae DSM 15606
11 reactions and 11 genes.
Reactions are grouped by the subsystem they have in other AGORA2 strains.

1. Amylomaltase (maltotriose) (AMALT1), EC 2.4.1.25
   Maltose + maltotriose -> D-glucose + Maltotetraose  (cytoplasm)
   Genes: 888832.3.peg.1269
   MetaNetX MNXR94163

2. beta-glucosidase (methyl-alpha-D-glucoside) (MADGBG), EC 3.2.1.21
   H2O + alpha-Methyl-D-glucoside <-> D-glucose + methanol  (cytoplasm)
   Genes: 888832.3.peg.1320 or 888832.3.peg.2158 or 888832.3.peg.961
   MetaNetX MNXR94312

3. beta-glucosidase (MBDGBG), EC 3.2.1.21
   H2O + beta-Methylglucoside <-> D-glucose + methanol  (cytoplasm)
   Genes: 888832.3.peg.1320 or 888832.3.peg.2158 or 888832.3.peg.961
   MetaNetX MNXR94313

4. Amylomaltase (maltotetraose) (AMALT2), EC 2.4.1.25
   Maltose + Maltotetraose -> D-glucose + maltopentaose  (cytoplasm)
   Genes: 888832.3.peg.1269
   MetaNetX MNXR94164

5. Amylomaltase (maltopentaose) (AMALT3), EC 2.4.1.25
   Maltose + maltopentaose -> D-glucose + Maltohexaose  (cytoplasm)
   Genes: 888832.3.peg.1269
   MetaNetX MNXR94165

6. Amylomaltase (maltohexaose) (AMALT4), EC 2.4.1.25
   Maltose + Maltohexaose -> D-glucose + maltoheptaose  (cytoplasm)
   Genes: 888832.3.peg.1269
   MetaNetX MNXR94166

7. 1,4-beta-D-Glucan glucohydrolase (BGLA), EC 3.2.1.21
   cellobiose + H2O -> 2 D-glucose  (cytoplasm)
   Genes: 888832.3.peg.1320 or 888832.3.peg.2158 or 888832.3.peg.961
   MetaNetX MNXR6106

8. beta-fructofuranosidase (FFSD), EC 3.2.1.26
   H2O + Sucrose 6-phosphate -> D-Fructose + D-Glucose 6-phosphate  (cytoplasm)
   Genes: 888832.3.peg.809
   MetaNetX MNXR82862

9. Glycogen phosphorylase (GLCP3), EC 2.4.1.1
   Glycogen + H+ + phosphate <-> D-Glucose 1-phosphate + glycogen(n-1)  (cytoplasm)
   Genes: 888832.3.peg.1827

10. Alpha-Glucosidase (MALT), EC 3.2.1.20
   H2O + Maltose -> 2 D-glucose  (cytoplasm)
   Genes: 888832.3.peg.1215 or 888832.3.peg.1542 or 888832.3.peg.1943 or 888832.3.peg.2731
   KEGG R00028; MetaNetX MNXR101350

11. Alpha, Alpha-Trehalase (TREH), EC 3.2.1.28
   H2O + Trehalose -> 2 D-glucose  (cytoplasm)
   Genes: 888832.3.peg.947
   KEGG R06103; MetaNetX MNXR95163